Glycogen biosynthesis in Nocardioides eburneiflavus

Class: Glycan biosynthesis. Proteins placed by automatic annotation (unreviewed entries).

Member: glucose-1-phosphate adenylyltransferase (EC 2.7.7.27). Genes: glgC (EXE59_17110, A0A4Z1CMQ5)
  alpha-D-glucose 1-phosphate + ATP + H(+) = ADP-alpha-D-glucose + diphosphate [RHEA:12120]
Member: maltokinase (EC 2.7.1.175). Genes: EXE59_13820 (A0A4Z1BUH3)
  D-maltose + ATP = alpha-maltose 1-phosphate + ADP + H(+) [RHEA:31915]
Other members. Genes: glgB (EXE59_13815, A0A4Z1CKR0)
